Pathway: Starch and sucrose metabolism - Methylomonas methanica
KEGG pathway mmt00500
Organism: Methylomonas methanica (Prokaryotes > Bacteria > other Gammaproteobacteria > Methylomonas)
Genes are placed on KEGG's reference pathway by orthology. The organism may not use every step.
Class: Metabolism > Carbohydrate metabolism

[Glycogen biosynthesis, glucose-1P => glycogen/starch (module M00854, complete in this genome)]
1. D-Glucose 1-phosphate => UDP-glucose. UTP + D-Glucose 1-phosphate <=> Diphosphate + UDP-glucose (R00289, EC 2.7.7.9). Catalysed by UTP--glucose-1-phosphate uridylyltransferase: Metme_0633.
2. UDP-glucose => Amylose. Reaction R00292. No gene is listed for this step.
3. From the substrate of step 1: D-Glucose 1-phosphate => ADP-glucose. ATP + D-Glucose 1-phosphate <=> Diphosphate + ADP-glucose (R00948, EC 2.7.7.27). Catalysed by glucose-1-phosphate adenylyltransferase: Metme_1514.
4. ADP-glucose => Amylose. ADP-glucose + Amylose <=> ADP + Amylose (R02421, EC 2.4.1.21). Catalysed by starch synthase: Metme_1512.
5. Amylose <=> Starch (R02110, EC 2.4.1.18). Catalysed by 1,4-alpha-glucan branching enzyme: Metme_0873, Metme_1513, Metme_4409; 1,4-alpha-glucan branching enzyme: Metme_3546.

[Trehalose biosynthesis, D-glucose-1P => trehalose (module M00565, partly present)]
1. D-Glucose 1-phosphate => ADP-glucose. Reaction R00948 (Metme_1514), as in step 3 of module M00854.
2. ADP-glucose => Amylose. Reaction R02421 (Metme_1512), as in step 4 of module M00854.
3. Amylose => Starch. Reaction R02110 (Metme_0873, Metme_1513, Metme_4409, Metme_3546), as in step 5 of module M00854.
4. Starch => Maltodextrin. Starch + n H2O <=> (n+1) Maltodextrin (R11261, EC 3.2.1.68). Catalysed by isoamylase: Metme_3548.
5. Maltodextrin <=> 1-alpha-D-[(1->4)-alpha-D-Glucosyl](n-1)-alpha-D-glucopyranoside. Reaction R01824. No gene is listed for this step.
6. 1-alpha-D-[(1->4)-alpha-D-Glucosyl](n-1)-alpha-D-glucopyranoside => alpha,alpha-Trehalose. 1-alpha-D-[(1->4)-alpha-D-Glucosyl](n-1)-alpha-D-glucopyranoside + H2O <=> alpha,alpha-Trehalose + Maltodextrin (R11256, EC 3.2.1.141). Catalysed by maltooligosyltrehalose trehalohydrolase: Metme_3733.

[Glycogen degradation, glycogen => glucose-6P (module M00855, partly present)]
1. Starch => D-Glucose 1-phosphate. Starch + Orthophosphate <=> Amylose + D-Glucose 1-phosphate (R02111, EC 2.4.1.1). Catalysed by glycogen phosphorylase: Metme_0783; 4-alpha-glucanotransferase: Metme_1516.
2. D-Glucose 1-phosphate <=> D-Glucose 6-phosphate (R08639, EC 5.4.2.2). Catalysed by phosphoglucomutase: Metme_0377; phosphomannomutase / phosphoglucomutase: Metme_3325.

[Further reactions]
D-Glucose => D-Glucose 6-phosphate. ATP + D-Glucose <=> ADP + D-Glucose 6-phosphate (R00299, EC 2.7.1.2). Catalysed by glucokinase: Metme_4375.
D-Glucose 6-phosphate <=> D-Fructose 6-phosphate (R00771, EC 5.3.1.9). Catalysed by glucose-6-phosphate isomerase: Metme_0451, Metme_0650.
Cellobiose => D-Glucose. Cellobiose + H2O <=> 2 D-Glucose (R00306, EC 3.2.1.21). Catalysed by beta-glucosidase: Metme_3603.
Cellodextrin => Cellobiose + D-Glucose. Cellodextrin + (n-2) H2O <=> (n-2) D-Glucose + Cellobiose (R02887, EC 3.2.1.21). Catalysed by beta-glucosidase: Metme_3603.
Maltose 6'-phosphate => Maltose. Maltose 6'-phosphate + H2O <=> Maltose + Orthophosphate (R10486, EC 3.1.3.90). Catalysed by maltose 6'-phosphate phosphatase: Metme_3502, Metme_3545.
Maltose => D-Glucose + Amylose. Amylose + n D-Glucose <=> n Maltose (R05196, EC 2.4.1.25). Catalysed by 4-alpha-glucanotransferase: Metme_1516.
UDP-glucose => Sucrose 6'-phosphate. UDP-glucose + D-Fructose 6-phosphate <=> UDP + Sucrose 6'-phosphate (R00766, EC 2.4.1.14). Catalysed by sucrose-phosphate synthase: Metme_0591.
D-Fructose => D-Fructose 6-phosphate. ATP + D-Fructose <=> ADP + D-Fructose 6-phosphate (R00760, EC 2.7.1.4). Catalysed by fructokinase: Metme_0593.
Sucrose <=> D-Fructose + D-Glucose 1-phosphate. Sucrose + Orthophosphate <=> D-Fructose + D-Glucose 1-phosphate (R00803, EC 2.4.1.7). Catalysed by sucrose phosphorylase: Metme_2726.
Sucrose => D-Fructose + Amylose. Sucrose + Amylose <=> D-Fructose + Amylose (R01823, EC 2.4.1.4). Catalysed by amylosucrase: Metme_2278.
1,3-beta-D-Glucan => D-Glucose. 1,3-beta-D-Glucan + H2O <=> D-Glucose + 1,3-beta-D-Glucan (R00308, EC 3.2.1.58). Catalysed by glucan 1,3-beta-glucosidase: Metme_4332.
beta-D-Glucoside => D-Glucose. beta-D-Glucoside + H2O <=> D-Glucose + ROH (R03527, EC 3.2.1.21). Catalysed by beta-glucosidase: Metme_3603.

[Compounds on the reference map, across all species]
UDP-glucose; D-Glucose; D-Fructose 6-phosphate; Sucrose; D-Glucose 6-phosphate; D-Fructose; D-Glucose 1-phosphate; Cellobiose; Maltose; Isomaltose; Starch; Dextran; GDP-glucose; ADP-glucose; CDP-glucose; beta-D-Glucose 1-phosphate; alpha,alpha'-Trehalose 6-phosphate; Amylose; Dextrin; Cellulose; beta-D-Glucoside; 1,3-beta-D-Glucan; Cyclomaltodextrin; alpha,alpha-Trehalose; alpha-D-Glucose 1,6-bisphosphate; Levanbiose; Cellodextrin; Maltodextrin; Sucrose 6'-phosphate; Maltose 6'-phosphate; (2,1-beta-D-Fructosyl)n; 6-Phospho-beta-D-glucosyl-(1,4)-D-glucose; 3-Ketosucrose; Levan; 1-alpha-D-[(1->4)-alpha-D-Glucosyl](n-1)-alpha-D-glucopyranoside; Sucrose 6-phosphate; alpha-Maltose 1-phosphate

[Modules complete in this genome]
Glycogen biosynthesis, glucose-1P => glycogen/starch (M00854)

[Related pathways]
Glycolysis / Gluconeogenesis; Amino sugar and nucleotide sugar metabolism
